Target: Rpl13
Organism: Mus musculus (translated from human by orthology)
Identifier: P47963
Protein name: Large ribosomal subunit protein eL13

Regulation collected from pathway and interaction resources:
- Map3k1 acts on Rpl13 [PhosphoPoint, SPIKE; PMID 14743216, 17145710]
- Map3k14 (Mitogen-activated protein kinase kinase kinase 14) acts on Rpl13 [PhosphoPoint, SPIKE; PMID 14743216, 17145710]
- Tbk1 (Serine/threonine-protein kinase TBK1) acts on Rpl13 [PhosphoPoint, SPIKE; PMID 14743216, 17145710]
- Signalling regulators without a cited paper, each acts on Rpl13: Akt1 [PhosphoSite]; Chek1 [PhosphoSite, iPTMnet]
- Ar (Androgen receptor) regulates transcription of Rpl13 [HTRIdb; PMID 20610535]
- Myc (Myc proto-oncogene protein) induces transcription of Rpl13 [ENCODE-proximal, HOCOMOCO, RegNetwork, TFactS, TRED, DoRothEA confidence A; PMID 11085504]
- Phosphorylation at Ser106 by Akt1 [PhosphoSite]
- Phosphorylation at Thr170 by Chek1 [PhosphoSite]
- Binding partners, no direction known: Ipo5 [HINT, HPRD; PMID 33961781, 35271311, 9114010]; Nck1 [DOMINO, SPIKE; PMID 17474147]; Pik3r1 [DOMINO, SPIKE; PMID 17474147]; Plcg1 [DOMINO, InnateDB, SPIKE; PMID 17474147]; Src [DOMINO, SPIKE; PMID 17474147]